Pathway: Non-homologous end-joining - Aurantimonas sp. HBX-1
KEGG pathway aub03450
Organism: Aurantimonas sp. HBX-1 (Prokaryotes > Bacteria > Alphaproteobacteria > Aurantimonas)
Genes are placed on KEGG's reference pathway by orthology. The organism may not use every step.
Only part of this genome's gene assignments is listed here.
Class: Genetic Information Processing > Replication and repair

Nonhomologous end joining (NHEJ) eliminates DNA double-strand breaks (DSBs) by direct ligation. NHEJ involves binding of the KU heterodimer to double-stranded DNA ends, recruitment of DNA-PKcs (MRX complex in yeast), processing of ends, and recruitment of the DNA ligase IV (LIG4)-XRCC4 complex, which brings about ligation. A recent study shows that bacteria accomplish NHEJ using just two proteins (Ku and DNA ligase), whereas eukaryotes require many factors. NHEJ repairs DSBs at all stages of the cell cycle, bringing about the ligation of two DNA DSBs without the need for sequence homology, and so is error-prone.

## Genes
- ligD (LXB15_07060): non-homologous end-joining DNA ligase [K01971; EC 6.5.1.1]
- ligD (LXB15_12510): DNA ligase D [K01971; EC 6.5.1.1]
- LXB15_12505: Ku protein [K10979]
